Organism: Homo sapiens

Components:
- DST (Dystonin, UniProt Q03001)
- NCKIPSD (NCK-interacting protein with SH3 domain, UniProt Q9NZQ3)

hu.MAP: huMAP3_02986.1
Evidence: machine learning method evidence used in automatic assertion (ECO:0008004)

Complex: Predicted complex DST-NCKIPSD
Complex Portal accession: CPX-17677